2'-deoxymugineic acid phytosiderophore biosynthesis

Organism: Zea mays CML277
Source: MaizeGDB_E2P2_CML277 E2P2 pathway table (computationally predicted pathway/genome database)

Reaction steps:
1. ATP + L-methionine + H2O => S-adenosyl-L-methionine + phosphate + diphosphate (EC 2.5.1.6; S-ADENMETSYN-RXN)
   enzyme: methionine adenosyltransferase, encoded by Zm00024ab132960, Zm00024ab339210, Zm00024ab347620, Zm00024ab362400, Zm00024ab427120
2. S-adenosyl-L-methionine => 3 H+ + L-nicotianamine + 3 S-methyl-5'-thioadenosine (EC 2.5.1.43; 2.5.1.43-RXN)
   enzyme: nicotianamine synthase, encoded by Zm00024ab015130, Zm00024ab015140, Zm00024ab053780, Zm00024ab213950, Zm00024ab221720, Zm00024ab338260, Zm00024ab404340, Zm00024ab404360, Zm00024ab404470, Zm00024ab404500
3. L-nicotianamine + 2-oxoglutarate <=> L-glutamate + 3''-deamino-3''-oxonicotianamine (EC 2.6.1.80; 2.6.1.80-RXN)
   enzyme: nicotianamine aminotransferase, encoded by Zm00024ab115510, Zm00024ab168590, Zm00024ab182220, Zm00024ab205120, Zm00024ab206690, Zm00024ab245000, Zm00024ab393490
4. 3''-deamino-3''-oxonicotianamine + NAD(P)H + H+ => 2'-deoxymugineate + NAD(P)+ (EC 1.1.1.285; 1.1.1.285-RXN)
   enzyme: 3''-deamino-3''-oxonicotianamine reductase, encoded by Zm00024ab010640, Zm00024ab026190, Zm00024ab082790, Zm00024ab082800, Zm00024ab102820, Zm00024ab429930, Zm00024ab433640, Zm00024ab433650

Genes (30): Zm00024ab132960, Zm00024ab339210, Zm00024ab347620, Zm00024ab362400, Zm00024ab427120, Zm00024ab015130, Zm00024ab015140, Zm00024ab053780, Zm00024ab213950, Zm00024ab221720, Zm00024ab338260, Zm00024ab404340, Zm00024ab404360, Zm00024ab404470, Zm00024ab404500, Zm00024ab115510, Zm00024ab168590, Zm00024ab182220, Zm00024ab205120, Zm00024ab206690, Zm00024ab245000, Zm00024ab393490, Zm00024ab010640, Zm00024ab026190, Zm00024ab082790, Zm00024ab082800, Zm00024ab102820, Zm00024ab429930, Zm00024ab433640, Zm00024ab433650

Identifier: PWY-5912
Synonyms: DMA biosynthesis; Fe acquisition; iron acquisition; strategy II Fe-acquisition
Pathway class: Siderophore and Metallophore Biosynthesis
Linked pathways: 2'-deoxymugineate -> iron reduction and absorption -> Fe(III)-phytosiderophore transport -> hydroxylated mugineic acid phytosiderophore biosynthesis
Expected taxonomic range: Poaceae
Expected taxonomic range: Poaceae
References: PMID 16926158, 18034312, 15781441, 17951455, 11346963

Summary (from the reference record of this pathway):
Higher plants display different mechanisms of iron absorption the dicots and non-grass monocots extrude both protons and reducing substances from the roots and increase ferric reductases activity in the root plasma membrane in response to Fe deficiency referred to as Strategy I or iron reduction and absorption. The graminaceous monocots or Strategy II plants solubilize Fe by secreting phytosiderophores or mugineate's as seen in Fe(III)-phytosiderophore transport. The uptake is said to be facilitated by a putative transporter for the phytosiderophore-ferric Fe(III)-PS complex without a reduction process. The secreted mugineate's solubilize Fe3+ in the rhizosphere and is reabsorbed as Fe(III)-MA complex into the root plasma membrane [PMID 15781441]. Among the grasses rice is the least efficient in Fe uptake and is prone to Fe deficiency. A mutant isolated with a defective nicotianamine transferase 1 NAAT enzyme exhibited higher Fe accumulation, it is shown that the interruption of MA biosynthesis increases the plant's potential to trigger latent Fe-accumulation systems in rice [PMID 17951455]. NAS and NAATactivities have to increase for a corresponding increase in the secretion of MA's in Fe-deficient plants. Metabolic engineering of these enzymes in Fe-deficient crops is a desired goal in agricultural biotechnology. Hordeum vulgare is resistant to Fe deficiency and most of the genes and corresponding enzymes of mugineate biosynthetic pathway have been isolated and characterized [PMID 11346963]. All these enzymes are expressed in roots of Fe-deficient plants.
